Riboflavin/FAD biosynthesis in Rhizobacter gummiphilus NS21

Genome GCF_002116905.1 (Betaproteobacteria); 8 of 12 orthologous groups present.

- ribA, GTP cyclohydrolase II (COG0807; EC 3.5.4.25): A4W93_RS12435 (WP_085750901.1, 210 aa), A4W93_RS19890 (WP_085752259.1, 363 aa)
- RibD1, Diaminohydroxyphosphoribosylaminopyrimidine deaminase (COG0117; EC 3.5.4.26): A4W93_RS19880 (WP_085754249.1, 355 aa)
- RibD2, 5-amino-6-(5-phosphoribosylamino)uracil reductase (COG1985; EC 1.1.1.193): A4W93_RS19880 (WP_085754249.1, 355 aa)
- RibB, 3,4-dihydroxy-2-butanone 4-phosphate synthase (COG0108; EC 4.1.99.12): A4W93_RS19890 (WP_085752259.1, 363 aa)
- RibE, 6,7-dimethyl-8-ribityllumazine synthase (COG0054; EC 2.5.1.78): A4W93_RS07565 (WP_085750037.1, 157 aa), A4W93_RS19895 (WP_085752260.1, 154 aa)
- RibC, Riboflavin synthase (COG0307; EC 2.5.1.9): A4W93_RS19885 (WP_085752258.1, 208 aa)
- RibF1, FAD synthase (COG0196; EC 2.7.7.2): A4W93_RS19390 (WP_085752169.1, 334 aa)
- RibL, FAD synthase (COG0615; EC 2.7.7.2): A4W93_RS17920 (WP_320409199.1, 162 aa)
Not found in this genome: gch3 (COG2429), ArfB (COG1402), RibCA (COG1731), RifK (COG1339)
